Organism: Linum usitatissimum
Source: FlaxCyc enzyme list, placed on PMN pathways by enzyme name (computationally predicted pathway/genome database)

Reactions in order:
1. a triacyl-sn-glycerol + H2O => a 1,2-diacyl-sn-glycerol + a fatty acid + H+ (EC 3.1.1.34, 3.1.1.3)
   enzyme: TGL1, encoded by LUS10040158.G, LUS10037072.G, LUS10037112.G, LUS10037113.G, LUS10000136.G, LUS10000630.G, LUS10001643.G, LUS10004187.G, LUS10005279.G, LUS10005280.G, LUS10039240.G, LUS10041967.G, LUS10042245.G, LUS10034417.G, LUS10034459.G, LUS10004668.G, LUS10026735.G, LUS10026771.G, LUS10012135.G, LUS10030684.G, LUS10022349.G, LUS10030904.G, LUS10029280.G, LUS10029281.G, LUS10005236.G, LUS10005238.G, LUS10004774.G, LUS10007637.G, LUS10004770.G, LUS10004771.G, LUS10030410.G, LUS10030585.G, LUS10030586.G, LUS10031520.G, LUS10031524.G, LUS10030409.G, LUS10030411.G, LUS10036046.G, LUS10031523.G, LUS10019095.G, LUS10026405.G, LUS10026406.G, LUS10012812.G, LUS10015241.G, LUS10015242.G, LUS10027861.G, LUS10004879.G, LUS10039877.G, LUS10000893.G, LUS10000600.G, LUS10003579.G, LUS10003106.G, LUS10003107.G, LUS10003108.G, LUS10016916.G, LUS10016918.G, LUS10017278.G, LUS10017279.G, LUS10020409.G, LUS10038401.G, LUS10038526.G, LUS10040791.G, LUS10006856.G, LUS10028394.G, LUS10028423.G, LUS10028424.G, LUS10028425.G, LUS10038378.G, LUS10006855.G, LUS10038524.G, LUS10027485.G, LUS10003925.G, LUS10038525.G, LUS10002808.G, LUS10002809.G, LUS10003717.G, LUS10003719.G, LUS10003720.G, LUS10003722.G, LUS10003723.G, LUS10016524.G, LUS10025519.G, LUS10021540.G, LUS10021542.G, LUS10021543.G, LUS10037776.G, LUS10037465.G, LUS10000876.G, LUS10037598.G, LUS10009590.G, LUS10027259.G, LUS10016929.G, LUS10029958.G, LUS10001532.G, LUS10008635.G, LUS10008639.G, LUS10032476.G, LUS10032477.G, LUS10025104.G, LUS10025105.G, LUS10023578.G, LUS10018641.G, LUS10021664.G, LUS10023979.G, LUS10023980.G, LUS10041878.G, LUS10032399.G, LUS10041571.G, LUS10041847.G, LUS10041877.G, LUS10013572.G, LUS10013573.G, LUS10032316.G, LUS10012409.G, LUS10011996.G, LUS10011997.G, LUS10005709.G, LUS10011998.G, LUS10011999.G, LUS10012000.G, LUS10012001.G, LUS10012002.G, LUS10035585.G, LUS10035590.G, LUS10031797.G, LUS10024690.G, LUS10023280.G, LUS10023281.G, LUS10023282.G, LUS10036239.G, LUS10017975.G, LUS10015950.G, LUS10035218.G, LUS10019566.G, LUS10013936.G, LUS10013956.G, LUS10013957.G, LUS10023070.G, LUS10034540.G, LUS10023171.G, LUS10034541.G, LUS10034542.G, LUS10034543.G, LUS10001540.G, LUS10023147.G, LUS10010762.G, LUS10010997.G, LUS10015842.G, LUS10009361.G, LUS10017903.G, LUS10017904.G, LUS10020983.G, LUS10036966.G, LUS10016775.G, LUS10042648.G, LUS10038076.G, LUS10015158.G, LUS10015159.G, LUS10015162.G, LUS10002770.G, LUS10002771.G, LUS10005092.G, LUS10002772.G, LUS10002773.G, LUS10002774.G, LUS10002775.G, LUS10002777.G, LUS10002779.G, LUS10009455.G, LUS10009457.G, LUS10005414.G, LUS10026645.G, LUS10022471.G, LUS10026644.G, LUS10026646.G, LUS10026647.G, LUS10011312.G, LUS10013048.G, LUS10028685.G, LUS10028686.G, LUS10028738.G, LUS10014257.G, LUS10005413.G, LUS10020604.G, LUS10020606.G, LUS10039152.G, LUS10021039.G, LUS10038968.G, LUS10039125.G, LUS10031220.G, LUS10025957.G, LUS10026074.G, LUS10026167.G, LUS10040064.G, LUS10040065.G, LUS10029114.G, LUS10015521.G, LUS10004364.G
   enzyme: TriacylGlycerol Lipase, encoded by LUS10034139.G, LUS10043441.G
2. a 1,2-diacyl-sn-glycerol + H2O => a 2-acylglycerol + a fatty acid + H+ (EC 3.1.1.116, 3.1.1.79, 3.1.1.34)
   no enzyme is linked to this step in the database
3. a 2-acylglycerol + H2O => glycerol + a fatty acid + H+ (EC 3.1.1.23, 3.1.1.79)
   enzyme: 2-monoacylglycerol acylhydrolase, encoded by LUS10036159.G, LUS10019631.G, LUS10033451.G, LUS10004880.G, LUS10006043.G, LUS10022106.G, LUS10000572.G, LUS10000985.G, LUS10013932.G

Genes (209): LUS10040158.G, LUS10037072.G, LUS10037112.G, LUS10037113.G, LUS10000136.G, LUS10000630.G, LUS10001643.G, LUS10004187.G, LUS10005279.G, LUS10005280.G, LUS10039240.G, LUS10041967.G, LUS10042245.G, LUS10034417.G, LUS10034459.G, LUS10004668.G, LUS10026735.G, LUS10026771.G, LUS10034139.G, LUS10012135.G, LUS10030684.G, LUS10022349.G, LUS10030904.G, LUS10029280.G, LUS10029281.G, LUS10005236.G, LUS10005238.G, LUS10004774.G, LUS10007637.G, LUS10004770.G, LUS10004771.G, LUS10030410.G, LUS10030585.G, LUS10030586.G, LUS10031520.G, LUS10031524.G, LUS10030409.G, LUS10030411.G, LUS10036046.G, LUS10031523.G, LUS10019095.G, LUS10026405.G, LUS10026406.G, LUS10012812.G, LUS10015241.G, LUS10015242.G, LUS10027861.G, LUS10004879.G, LUS10039877.G, LUS10000893.G, LUS10000600.G, LUS10003579.G, LUS10003106.G, LUS10003107.G, LUS10003108.G, LUS10016916.G, LUS10016918.G, LUS10017278.G, LUS10017279.G, LUS10020409.G, LUS10038401.G, LUS10038526.G, LUS10040791.G, LUS10006856.G, LUS10028394.G, LUS10028423.G, LUS10028424.G, LUS10028425.G, LUS10038378.G, LUS10006855.G, LUS10038524.G, LUS10027485.G, LUS10003925.G, LUS10038525.G, LUS10002808.G, LUS10002809.G, LUS10003717.G, LUS10003719.G, LUS10003720.G, LUS10003722.G, LUS10003723.G, LUS10016524.G, LUS10025519.G, LUS10021540.G, LUS10021542.G, LUS10021543.G, LUS10037776.G, LUS10037465.G, LUS10000876.G, LUS10037598.G, LUS10009590.G, LUS10027259.G, LUS10016929.G, LUS10029958.G, LUS10001532.G, LUS10008635.G, LUS10008639.G, LUS10032476.G, LUS10032477.G, LUS10025104.G, LUS10025105.G, LUS10023578.G, LUS10018641.G, LUS10043441.G, LUS10021664.G, LUS10023979.G, LUS10023980.G, LUS10041878.G, LUS10032399.G, LUS10041571.G, LUS10041847.G, LUS10041877.G, LUS10013572.G, LUS10013573.G, LUS10032316.G, LUS10012409.G, LUS10011996.G, LUS10011997.G, LUS10005709.G, LUS10011998.G, LUS10011999.G, LUS10012000.G, LUS10012001.G, LUS10012002.G, LUS10035585.G, LUS10035590.G, LUS10031797.G, LUS10024690.G, LUS10023280.G, LUS10023281.G, LUS10023282.G, LUS10036239.G, LUS10017975.G, LUS10015950.G, LUS10035218.G, LUS10019566.G, LUS10013936.G, LUS10013956.G, LUS10013957.G, LUS10023070.G, LUS10034540.G, LUS10023171.G, LUS10034541.G, LUS10034542.G, LUS10034543.G, LUS10001540.G, LUS10023147.G, LUS10010762.G, LUS10010997.G, LUS10015842.G, LUS10009361.G, LUS10017903.G, LUS10017904.G, LUS10020983.G, LUS10036966.G, LUS10016775.G, LUS10042648.G, LUS10038076.G, LUS10015158.G, LUS10015159.G, LUS10015162.G, LUS10002770.G, LUS10002771.G, LUS10005092.G, LUS10002772.G, LUS10002773.G, LUS10002774.G, LUS10002775.G, LUS10002777.G, LUS10002779.G, LUS10009455.G, LUS10009457.G, LUS10005414.G, LUS10026645.G, LUS10022471.G, LUS10026644.G, LUS10026646.G, LUS10026647.G, LUS10011312.G, LUS10013048.G, LUS10028685.G, LUS10028686.G, LUS10028738.G, LUS10014257.G, LUS10005413.G, LUS10020604.G, LUS10020606.G, LUS10039152.G, LUS10021039.G, LUS10038968.G, LUS10039125.G, LUS10031220.G, LUS10025957.G, LUS10026074.G, LUS10026167.G, LUS10040064.G, LUS10040065.G, LUS10029114.G, LUS10015521.G, LUS10004364.G, LUS10036159.G, LUS10019631.G, LUS10033451.G, LUS10004880.G, LUS10006043.G, LUS10022106.G, LUS10000572.G, LUS10000985.G, LUS10013932.G

The pathway described above is: triacylglycerol degradation

Identifier: LIPAS-PWY
Synonyms: triacylglyceride degradation; triacylglycerol hydrolysis; lipolysis
Pathway class: Fatty Acid and Lipid Degradation
Linked pathways: a 1-monoglyceride -> monoacylglycerol metabolism; a triglyceride -> diacylglycerol and triacylglycerol biosynthesis
Evidence in the reference record: computational

Summary (from the reference record of this pathway):
Triacylglycerol (TAG) degradation is critical to many plants for which lipids rather than carbohydrates are the major seed storage reserves. The breakdown of the seed storage lipid provides carbon skeletons and energy that can drive postgerminative plant growth before the plant root system and photosynthetic capacity are fully established. TAG degradation occurs in the seed oil body where TAG is deposited and stored. The liberated free fatty acids are transported to glyoxysomes where they are converted to acetyl-CoAs via the beta oxidation pathway (fatty acid β-oxidation II (peroxisome)). The acetyl-CoAs are eventually converted to carbohydrates via glyoxylate cycle (superpathway of glyoxylate cycle and fatty acid degradation). It is generally thought that the hydrolytic attack of TAG primarily occurs at the sn-1 or sn-3 positions but not the sn-2 position. Sn-2 monoacylglycerols are naturally racemized to sn-1 monoacylglycerols to be completely hydrolyzed by monoacylglycerol lipases (pg255 in). Despite the importance of the pathway for plants, there is still not much known about the plant enzymes and genes of the pathway, especially di- and mono-acylglycerol lipases. To date, only an Arabidopsis triacylglycerol lipase has been biochemically and genetically proven to play a role in the breakdown of seed storage TAG during seed germination.
